# Protein modification > lipidation > Cys-linked prenylation > farnesyl-L-cysteine lyase (FLCY)

Organism: Chenopodium quinoa
Source: MapMan bin assignment (PLAZA 5.0)

Genes assigned to this bin (2):
- LOC110736618 (farnesylcysteine lyase-like)
- LOC110701286 (farnesylcysteine lyase-like)

Identifier: 18.3.2.2
Parent bin: Protein modification > lipidation > Cys-linked prenylation
